Organism: Chenopodium quinoa
Source: MapMan bin assignment (PLAZA 5.0)

Genes assigned to this bin (2):
- AUR62035865
- LOC110739185 (probable N-acetyl-gamma-glutamyl-phosphate reductase, chloroplastic)

MapMan bin: Amino acid metabolism > biosynthesis > glutamate family > glutamate-derived amino acids > ornithine > N-acetylglutamate-5-phosphate reductase
Identifier: 4.1.1.1.1.3
Parent bin: Amino acid metabolism > biosynthesis > glutamate family > glutamate-derived amino acids > ornithine
